N-acetylmuramate degradation in Pedococcus bigeumensis

Class: Amino-sugar metabolism. Proteins placed by automatic annotation (unreviewed entries).

Member: N-acetylmuramic acid 6-phosphate etherase (EC 4.2.1.126). Genes: murQ (EAH86_16000, A0A502CQ63)
  N-acetyl-D-muramate 6-phosphate + H2O = N-acetyl-D-glucosamine 6-phosphate + (R)-lactate [RHEA:26410]
